Fatty acid activation in Psychromonas arctica DSM 14288
Subsystem of EMBL GEMs Psychromonas arctica DSM 14288, a genome-scale metabolic model of Psychromonas arctica DSM 14288. It holds 3 reactions and 1 gene.
The model file names no subsystems; reactions are grouped by the subsystem or pathway that their identifiers have in BiGG, VMH, KEGG or MetaCyc, so a group may be only a fragment of its pathway.

reaction | equation | compartment | EC | gene rule | PMID
Fatty acid  CoA ligase  hexadecanoate | ATP + CoA + Hexadecanoate (n-C16:0) -> AMP + Palmitoyl-CoA (n-C16:0CoA) + Diphosphate | cytosol | 6.2.1.3 | WP_037072216.1 | -
Fatty acid  CoA ligase  hexadecenoate | ATP + CoA + Hexadecenoate (n-C16:1) -> AMP + Hexadecenoyl-CoA (n-C16:1CoA) + Diphosphate | cytosol | - | WP_037072216.1 | -
Fatty acid  CoA ligase  octadecenoate | ATP + CoA + Octadecenoate (n-C18:1) -> AMP + Octadecenoyl-CoA (n-C18:1CoA) + Diphosphate | cytosol | - | WP_037072216.1 | -